Organism: Marinomonas aquiplantarum. Proteins placed by automatic annotation (unreviewed entries).

Sub-pathway: UDP-N-acetyl-alpha-D-glucosamine from N-acetyl-alpha-D-glucosamine 1-phosphate
Step 1 of 1: UDP-N-acetylglucosamine diphosphorylase (EC 2.7.7.23); glucosamine-1-phosphate N-acetyltransferase (EC 2.3.1.157). Genes: glmU (DFP76_10163, A0A366D8G0)
  N-acetyl-alpha-D-glucosamine 1-phosphate + UTP + H(+) = UDP-N-acetyl-alpha-D-glucosamine + diphosphate [RHEA:13509]
  alpha-D-glucosamine 1-phosphate + acetyl-CoA = N-acetyl-alpha-D-glucosamine 1-phosphate + CoA + H(+) [RHEA:13725]

Pathway: UDP-N-acetyl-alpha-D-glucosamine biosynthesis (nucleotide-sugar biosynthesis) in Marinomonas aquiplantarum.
